Heme biosynthesis in Winkia neuii UMB0125

Genome GCF_002860645.2 (Actinomycetota); 10 of 14 orthologous groups present.

- GlnS, Glutamyl-tRNA synthetase (COG0008; EC 6.1.1.17): CYJ20_RS01095 (WP_081499182.1, 315 aa), CYJ20_RS06860 (WP_004804545.1, 506 aa)
- HemA, Glutamyl-tRNA reductase (COG0373; EC 1.2.1.70): CYJ20_RS10195 (WP_083285955.1, 440 aa)
- HemL, Glutamate-1-semialdehyde aminotransferase (COG0001; EC 5.4.3.8): CYJ20_RS04565 (WP_004805468.1, 456 aa), CYJ20_RS10255 (WP_070424912.1, 464 aa)
- HemB, Delta-aminolevulinic acid dehydratase (porphobilinogen synthase) (COG0113; EC 4.2.1.24): CYJ20_RS10225 (WP_083285949.1, 325 aa)
- HemC, Porphobilinogen deaminase (COG0181; EC 2.5.1.61): CYJ20_RS10210 (WP_284599127.1, 349 aa)
- HemD, Uroporphyrinogen-III synthase (COG1587; EC 4.2.1.75): CYJ20_RS10215 (WP_070424917.1, 228 aa)
- HemE, Uroporphyrinogen-III decarboxylase (COG0407; EC 4.1.1.37): CYJ20_RS10200 (WP_048706687.1, 342 aa)
- HemN, Coproporphyrinogen III oxidase, SAM-dependent (COG0635; EC 1.3.98.3): CYJ20_RS04055 (WP_196793453.1, 386 aa)
- HemY, Protoporphyrinogen IX oxidase (COG1232; EC 1.3.3.4): CYJ20_RS10205 (WP_070424919.1, 470 aa)
- HemH, Protoheme ferro-lyase (ferrochelatase) (COG0276; EC 4.99.1.1): CYJ20_RS10190 (WP_048706683.1, 353 aa)
Not found in this genome: HemF (COG0408), FldA (COG0716), HemJ (COG1981), CysG2 (COG1648)
